EMBL GEMs Taylorella asinigenitalis MCE3: Aromatic Compound degradation
Organism: Taylorella asinigenitalis MCE3
4 reactions.
The model file names no subsystems; reactions are grouped by the subsystem or pathway that their identifiers have in BiGG, VMH, KEGG or MetaCyc, so a group may be only a fragment of its pathway.

1. Benzoylsuccinyl-CoA thiolase (BSCT)
   CoA + 4 H+ + O-Succinylbenzoyl-CoA ⇌ Succinyl-CoA + Benzoyl-CoA  (cytosol)

2. Succinyl:benzoate CoA transferase (SUCBZT1)
   4 H+ + Succinyl-CoA + Benzoate ⇌ Succinate + Benzoyl-CoA  (cytosol)

3. Benzyl alcohol dehydrogenase (BZALDH), EC 1.1.1.90
   NAD+ + Benzyl alcohol ⇌ H+ + NADH + Benzaldehyde  (cytosol)

4. Benzaldehyde dehydrogenase (BZDH), EC 1.2.1.29
   H2O + NAD+ + Benzaldehyde → 2 H+ + NADH + Benzoate  (cytosol)